Phytohormone action > abscisic acid > biosynthesis > neoxanthin synthase (ABA4)
Cardamine hirsuta, MapMan bin assignment (PLAZA 5.0)

Identifier: 11.1.1.2
Parent bin: Phytohormone action > abscisic acid > biosynthesis

Genes assigned to this bin (1):
- CARHR059530
